3-deoxy-D-manno-octulosonate biosynthesis in Franzmannia pantelleriensis

Class: Carbohydrate biosynthesis. Proteins placed by automatic annotation (unreviewed entries).

Sub-pathway: 3-deoxy-D-manno-octulosonate from D-ribulose 5-phosphate
Step 2 of 3: 3-deoxy-8-phosphooctulonate synthase (EC 2.5.1.55). Genes: kdsA (SAMN05192555_10967, A0A1G9QCB4)
  D-arabinose 5-phosphate + phosphoenolpyruvate + H2O = 3-deoxy-alpha-D-manno-2-octulosonate-8-phosphate + phosphate [RHEA:14053]
